Phosphotransferase system (PTS) - Actinoplanes oblitus
KEGG pathway aou02060
Organism: Actinoplanes oblitus (Prokaryotes > Bacteria > Actinomycetota > Actinoplanes)
Projected from a reference pathway through KEGG orthologs, so not all of it need apply to this organism.
Class: Environmental Information Processing > Membrane transport

The phosphoenolpyruvate (PEP)-dependent phosphotransferase system (PTS) is a major mechanism used by bacteria for uptake of carbohydrates, particularly hexoses, hexitols, and disaccharides, where the source of energy is from PEP. The PTS consists of two general components, enzyme I (EI) and histidine phosphocarrier protein (HPr), and of membrane-bound sugar specific permeases (enzymes II). Each enzyme II (EII) complex consists of one or two hydrophobic integral membrane domains (domains C and D) and two hydrophilic domains (domains A and B). EII complexes may exist as distinct proteins or as a single multidomain protein. The PTS catalyzes the uptake of carbohydrates and their conversion into their respective phosphoesters during transport. There are four successive phosphoryl transfers in the PTS. Initial autophosphorylation of EI, using PEP as a substrate, is followed by transfer of the phosphoryl group from EI to HPr. EIIA catalyzes the self-phosphoryl transfer from HPr after which the phosphoryl group is transferred to histidine or cysteine residues of EIIB. The sugar is transported through the membrane-bound EIIC and is phosphorylated by the appropriate sugar-specific EIIB.

Interactions and regulation (reference wiring, genes placed by orthology)
* ptsP activates ACTOB_006065 [ptsH]/ACTOB_006637 [ptsH] by phosphorylation.
* ACTOB_006065 [ptsH]/ACTOB_006637 [ptsH] activates ACTOB_006639 [cmtB]/ACTOB_006641 [mtlA] by phosphorylation.
* ACTOB_006639 [cmtB]/ACTOB_006641 [mtlA] is linked to D-Mannitol 1-phosphate (relation type not given).
* ACTOB_001472 [fruK]/ACTOB_006642 [fruK] is linked to beta-D-Fructose 1,6-bisphosphate (relation type not given).
* Mannitol is linked to ACTOB_006639 [cmtB]/ACTOB_006641 [mtlA] (relation type not given).

Genes
* ACTOB_001472: PfkB family carbohydrate kinase [K00882; EC 2.7.1.56]
* ACTOB_006065: phosphocarrier protein HPr [K02784]
* ptsP (ACTOB_006636): phosphoenolpyruvate--protein phosphotransferase [K08483; EC 2.7.3.9]
* ACTOB_006637: phosphocarrier protein HPr [K02784]
* ACTOB_006639: PTS sugar transporter subunit IIA [K02798; EC 2.7.1.197]
* ACTOB_006641: PTS mannitol transporter subunit IICB [K02800; EC 2.7.1.197]
* ACTOB_006642: 1-phosphofructokinase family hexose kinase [K00882; EC 2.7.1.56]

Compounds on the reference map, across all species
Pyruvate; D-Glucose; Ascorbate; Phosphoenolpyruvate; Sucrose; D-Glucose 6-phosphate; D-Fructose; D-Galactose; N-Acetyl-D-glucosamine; D-Mannose; Cellobiose; Maltose; Lactose; D-Mannose 6-phosphate; D-Glucosamine; D-Glucosamine 6-phosphate; D-Fructose 1,6-bisphosphate; N-Acetyl-D-glucosamine 6-phosphate; Mannitol; D-Mannitol 1-phosphate; alpha,alpha'-Trehalose 6-phosphate; Nitrogen; D-Sorbitol; alpha,alpha-Trehalose; D-Fructose 1-phosphate; Sorbitol 6-phosphate; D-Galactose 6-phosphate; N-Acetyl-D-galactosamine; Salicin; Sorbose; Chitobiose; Galactitol; D-Glucoside; D-Galactosamine; N-Acetylmuramate; Sorbose 1-phosphate; Maltose 6'-phosphate; 2-Amino-2-deoxy-D-gluconate; 6-Phospho-beta-D-glucosyl-(1,4)-D-glucose; Lactose 6'-phosphate; Arbutin; Arbutin 6-phosphate; Salicin 6-phosphate; Galactitol 1-phosphate; N-Acetyl-D-galactosamine 6-phosphate; D-Galactosamine 6-phosphate; 2-O-(alpha-D-Mannosyl)-D-glycerate; L-Ascorbate 6-phosphate; Fructoselysine; Fructoselysine 6-phosphate; Sucrose 6-phosphate; N-Acetylmuramic acid 6-phosphate; 2-O-(6-Phospho-alpha-mannosyl)-D-glycerate; D-Glucosaminate-6-phosphate; Glucoselysine; Glucoselysine-6-phosphate; N,N'-Diacetylchitobiose 6'-phosphate

Related pathways
* Fructose and mannose metabolism
